Phenylalanine metabolism - Streptomyces parvulus
KEGG pathway spav00360
Organism: Streptomyces parvulus (Prokaryotes > Bacteria > Actinomycetota > Streptomyces)
Projected from a reference pathway through KEGG orthologs, so not all of it need apply to this organism.
Class: Metabolism > Amino acid metabolism

[Phenylacetate degradation, phenylaxetate => acetyl-CoA/succinyl-CoA (module M00878, partly present)]
(1) Phenylacetic acid => Phenylacetyl-CoA. ATP + Phenylacetic acid + CoA <=> AMP + Diphosphate + Phenylacetyl-CoA (R02539, EC 6.2.1.30). Catalysed by phenylacetate-CoA ligase: Spa2297_01390.
(2) Phenylacetyl-CoA => 2-(1,2-Epoxy-1,2-dihydrophenyl)acetyl-CoA. Phenylacetyl-CoA + Oxygen + NADPH + H+ <=> 2-(1,2-Epoxy-1,2-dihydrophenyl)acetyl-CoA + H2O + NADP+ (R09838, EC 1.14.13.149). Catalysed by ring-1,2-phenylacetyl-CoA epoxidase subunit PaaA: Spa2297_01380; ring-1,2-phenylacetyl-CoA epoxidase subunit PaaB: Spa2297_01375; ring-1,2-phenylacetyl-CoA epoxidase subunit PaaC: Spa2297_01370; ring-1,2-phenylacetyl-CoA epoxidase subunit PaaD: Spa2297_01365; ring-1,2-phenylacetyl-CoA epoxidase subunit PaaE: Spa2297_01360.
(3) 2-(1,2-Epoxy-1,2-dihydrophenyl)acetyl-CoA <=> 2-Oxepin-2(3H)-ylideneacetyl-CoA (R09837, EC 5.3.3.18). Catalysed by 2-(1,2-epoxy-1,2-dihydrophenyl)acetyl-CoA isomerase: Spa2297_21690.
(4) 2-Oxepin-2(3H)-ylideneacetyl-CoA => 3-Oxo-5,6-dehydrosuberyl-CoA semialdehyde. Reaction R09836. No gene is listed for this step.
(5) 3-Oxo-5,6-dehydrosuberyl-CoA semialdehyde => 3-Oxo-5,6-dehydrosuberyl-CoA. Reaction R09820. No gene is listed for this step.
(6) 3-Oxo-5,6-dehydrosuberyl-CoA => 5-Carboxy-2-pentenoyl-CoA. 3-Oxo-5,6-dehydrosuberyl-CoA + CoA <=> 5-Carboxy-2-pentenoyl-CoA + Acetyl-CoA (R09839, EC 2.3.1.223). Catalysed by 2-(1,2-epoxy-1,2-dihydrophenyl)acetyl-CoA isomerase: Spa2297_21690.
(7) 5-Carboxy-2-pentenoyl-CoA => (3S)-3-Hydroxyadipyl-CoA. 5-Carboxy-2-pentenoyl-CoA + H2O <=> (3S)-3-Hydroxyadipyl-CoA (R06942, EC 4.2.1.17). Catalysed by enoyl-CoA hydratase: Spa2297_23070.
(8) (3S)-3-Hydroxyadipyl-CoA => 3-Oxoadipyl-CoA. (3S)-3-Hydroxyadipyl-CoA + NAD+ <=> 3-Oxoadipyl-CoA + NADH + H+ (R06941, EC 1.1.1.157). Catalysed by 3-hydroxybutyryl-CoA dehydrogenase: Spa2297_06120, Spa2297_16795, Spa2297_22750, Spa2297_26940, Spa2297_32690.
(9) 3-Oxoadipyl-CoA => Succinyl-CoA. Reaction R00829. No gene is listed for this step.

[Further reactions]
* trans-Cinnamate => cis-3-(3-Carboxyethenyl)-3,5-cyclohexadiene-1,2-diol. trans-Cinnamate + Oxygen + NADH + H+ <=> cis-3-(3-Carboxyethenyl)-3,5-cyclohexadiene-1,2-diol + NAD+ (R06783, EC 1.14.12.19). Catalysed by 3-phenylpropionate/trans-cinnamate dioxygenase ferredoxin reductase component: Spa2297_08635, Spa2297_10420; 3-phenylpropionate/trans-cinnamate dioxygenase ferredoxin component: Spa2297_05200, Spa2297_07745.
* 4-Hydroxy-2-oxopentanoate => Acetaldehyde. Acetaldehyde + Pyruvate <=> 4-Hydroxy-2-oxopentanoate (R00750, EC 4.1.3.39). Catalysed by 4-hydroxy 2-oxovalerate aldolase: Spa2297_32960.
* Phenylpropanoate => cis-3-(Carboxy-ethyl)-3,5-cyclo-hexadiene-1,2-diol. Phenylpropanoate + Oxygen + NADH + H+ <=> cis-3-(Carboxy-ethyl)-3,5-cyclo-hexadiene-1,2-diol + NAD+ (R06782, EC 1.14.12.19). Catalysed by 3-phenylpropionate/trans-cinnamate dioxygenase ferredoxin reductase component: Spa2297_08635, Spa2297_10420; 3-phenylpropionate/trans-cinnamate dioxygenase ferredoxin component: Spa2297_05200, Spa2297_07745.
* Phenylacetyl-CoA => Phenylacetic acid. Phenylacetyl-CoA + H2O <=> Phenylacetic acid + CoA (R09840, EC 3.1.2.-). Catalysed by acyl-CoA thioesterase: Spa2297_01385.
* Phenylpyruvate <=> L-Phenylalanine. L-Phenylalanine + 2-Oxoglutarate <=> Phenylpyruvate + L-Glutamate (R00694, EC 2.6.1.1, 2.6.1.9). Catalysed by aspartate aminotransferase: Spa2297_19595; histidinol-phosphate aminotransferase: Spa2297_07415, Spa2297_08375, Spa2297_16305, Spa2297_33015.
* Phenylpyruvate => 2-Hydroxyphenylacetate. Phenylpyruvate + Oxygen <=> 2-Hydroxyphenylacetate + CO2 (R01372, EC 1.13.11.27). Catalysed by 4-hydroxyphenylpyruvate dioxygenase: Spa2297_12530.
* 2-Phenylacetamide => Phenylacetic acid. 2-Phenylacetamide + H2O <=> Phenylacetic acid + Ammonia (R02540, EC 3.5.1.4). Catalysed by amidase: Spa2297_00560, Spa2297_28880.
* L-Phenylalanine => 2-Phenylacetamide. L-Phenylalanine + Oxygen <=> 2-Phenylacetamide + CO2 (R00698, EC 1.11.1.21). Catalysed by catalase-peroxidase: Spa2297_30775.
* L-Phenylalanine => Phenethylamine. L-Phenylalanine <=> Phenethylamine + CO2 (R00699, EC 4.1.1.28). Catalysed by aromatic-L-amino-acid/L-tryptophan decarboxylase: Spa2297_02925.
* Phenylethyl alcohol <=> Phenylacetaldehyde. Phenylethyl alcohol + NAD+ <=> Phenylacetaldehyde + NADH + H+ (R02611, EC 1.1.1.90). Catalysed by aryl-alcohol dehydrogenase: Spa2297_31880.
